Butanoate metabolism - Truepera radiovictrix
KEGG pathway tra00650
Organism: Truepera radiovictrix (Prokaryotes > Bacteria > Deinococcota > Truepera)
Derived from the reference map by orthology, which does not show that the pathway is active here.
Class: Metabolism > Carbohydrate metabolism

[GABA (gamma-Aminobutyrate) shunt (module M00027, partly present)]
Step 1: L-Glutamate => 4-Aminobutanoate. Reaction R00261. No gene is listed for this step.
Step 2: 4-Aminobutanoate <=> Succinate semialdehyde. 4-Aminobutanoate + 2-Oxoglutarate <=> Succinate semialdehyde + L-Glutamate (R01648, EC 2.6.1.19). Catalysed by 4-aminobutyrate aminotransferase / (S)-3-amino-2-methylpropionate transaminase / 5-aminovalerate transaminase: Trad_0121, Trad_1097.
Step 3: Succinate semialdehyde => Succinate. Succinate semialdehyde + NAD+ + H2O <=> Succinate + NADH + H+ (R00713, EC 1.2.1.16). Catalysed by succinate-semialdehyde dehydrogenase / glutarate-semialdehyde dehydrogenase: Trad_0120, Trad_0137. Alternatively: Succinate semialdehyde + NADP+ + H2O <=> Succinate + NADPH + H+ (R00714, EC 1.2.1.16, 1.2.1.79). Catalysed by succinate-semialdehyde dehydrogenase / glutarate-semialdehyde dehydrogenase: Trad_0120, Trad_0137.

[Ketone body biosynthesis, acetyl-CoA => acetoacetate/3-hydroxybutyrate/acetone (module M00088, partly present)]
Step 1: Acetyl-CoA <=> Acetoacetyl-CoA. 2 Acetyl-CoA <=> CoA + Acetoacetyl-CoA (R00238, EC 2.3.1.9). Catalysed by acetyl-CoA C-acetyltransferase: Trad_1984.
Step 2: Acetoacetyl-CoA + Acetyl-CoA => (S)-3-Hydroxy-3-methylglutaryl-CoA. Reaction R01978. No gene is listed for this step.
Step 3: (S)-3-Hydroxy-3-methylglutaryl-CoA => Acetoacetate + Acetyl-CoA. (S)-3-Hydroxy-3-methylglutaryl-CoA <=> Acetyl-CoA + Acetoacetate (R01360, EC 4.1.3.4). Catalysed by hydroxymethylglutaryl-CoA lyase: Trad_2936.
Step 4: Acetoacetate <=> (R)-3-Hydroxybutanoate. (R)-3-Hydroxybutanoate + NAD+ <=> Acetoacetate + NADH + H+ (R01361, EC 1.1.1.30). Catalysed by 3-hydroxybutyrate dehydrogenase: Trad_2000.
Step 5: From the product of step 3: Acetoacetate => Acetone. Reaction R01366. No gene is listed for this step.

[Further reactions]
Acetoacetate => Acetoacetyl-CoA. ATP + Acetoacetate + CoA <=> AMP + Diphosphate + Acetoacetyl-CoA (R01357, EC 6.2.1.16). Catalysed by acetoacetyl-CoA synthetase: Trad_0614.
Succinate <=> Fumarate. Quinone + Succinate <=> Hydroquinone + Fumarate (R02164, EC 1.3.5.1). Catalysed by succinate dehydrogenase flavoprotein subunit: Trad_0357; succinate dehydrogenase iron-sulfur subunit: Trad_0358; succinate dehydrogenase cytochrome b subunit: Trad_0355; succinate dehydrogenase membrane anchor subunit: Trad_0356.
Pyruvate => (S)-2-Acetolactate. (S)-2-Acetolactate + CO2 <=> 2 Pyruvate (R00226, EC 2.2.1.6). Catalysed by acetolactate synthase I/II/III large subunit: Trad_0204; acetolactate synthase I/III small subunit: Trad_0205.
Crotonoyl-CoA <=> (S)-3-Hydroxybutanoyl-CoA. (S)-3-Hydroxybutanoyl-CoA <=> Crotonoyl-CoA + H2O (R03026, EC 4.2.1.150, 4.2.1.17). Catalysed by short-chain-enoyl-CoA hydratase: Trad_1691; 3-hydroxyacyl-CoA dehydrogenase / enoyl-CoA hydratase / 3-hydroxybutyryl-CoA epimerase: Trad_2740.
(S)-3-Hydroxybutanoyl-CoA <=> Acetoacetyl-CoA. (S)-3-Hydroxybutanoyl-CoA + NAD+ <=> Acetoacetyl-CoA + NADH + H+ (R01975, EC 1.1.1.35). Catalysed by 3-hydroxyacyl-CoA dehydrogenase / enoyl-CoA hydratase / 3-hydroxybutyryl-CoA epimerase: Trad_2740; 3-hydroxyacyl-CoA dehydrogenase: Trad_1406.
(S)-3-Hydroxybutanoyl-CoA <=> Acetoacetyl-CoA. (S)-3-Hydroxybutanoyl-CoA + NADP+ <=> Acetoacetyl-CoA + NADPH + H+ (R01976, EC 1.1.1.157). Catalysed by 3-hydroxybutyryl-CoA dehydrogenase: Trad_1690.
(S)-3-Hydroxybutanoyl-CoA <=> (R)-3-Hydroxybutanoyl-CoA (R03276, EC 5.1.2.3). Catalysed by 3-hydroxyacyl-CoA dehydrogenase / enoyl-CoA hydratase / 3-hydroxybutyryl-CoA epimerase: Trad_2740.

[Compounds on the reference map, across all species]
Pyruvate; Acetyl-CoA; L-Glutamate; 2-Oxoglutarate; Succinate; Succinyl-CoA; Fumarate; Methanol; Butanoyl-CoA; Acetoacetate; Acetone; Succinate semialdehyde; Butanoic acid; Acetoacetyl-CoA; 4-Aminobutanoate; (S)-3-Hydroxy-3-methylglutaryl-CoA; (R)-Malate; Diacetyl; (R)-Acetoin; Crotonoyl-CoA; 4-Hydroxybutanoic acid; (R)-3-Hydroxybutanoate; (S)-3-Hydroxybutanoyl-CoA; Maleic acid; Butanal; (S)-Acetoin; Propan-2-ol; Vinylacetyl-CoA; Glutaconyl-1-CoA; Butanoylphosphate; 2-Hydroxyglutarate; (R,R)-Butane-2,3-diol; (S,S)-Butane-2,3-diol; 2-Hydroxyglutaryl-CoA; (R)-3-Hydroxybutanoyl-CoA; (R)-3-((R)-3-Hydroxybutanoyloxy)butanoate; (S)-2-Acetolactate; 1-Butanol; Poly-beta-hydroxybutyrate; 3-Butynoate; 3-Butyn-1-al; 3-Butyn-1-ol; 4-Hydroxybutyryl-CoA; Methyl acetate; meso-2,3-Butanediol; Propane; Butane

[Related pathways]
Glycolysis / Gluconeogenesis; Citrate cycle (TCA cycle); Alanine, aspartate and glutamate metabolism; Arginine and proline metabolism; Pyruvate metabolism; Vitamin B6 metabolism
